# Mismatch repair - Pigmentiphaga aceris
KEGG pathway pacr03430
Organism: Pigmentiphaga aceris (Prokaryotes > Bacteria > Betaproteobacteria > Pigmentiphaga)
Genes are placed on KEGG's reference pathway by orthology. The organism may not use every step.
Class: Genetic Information Processing > Replication and repair

[Genes]
mutS (FXN63_06885): DNA mismatch repair protein MutS [K03555]
mutL (FXN63_21075): DNA mismatch repair endonuclease MutL [K03572]
FXN63_05485: ATP-dependent helicase [K03657; EC 5.6.2.4]
FXN63_14585: ATP-dependent helicase [K03657; EC 5.6.2.4]
FXN63_16990: AAA family ATPase [K03657; EC 5.6.2.4]
FXN63_16730: exodeoxyribonuclease VII large subunit [K03601; EC 3.1.11.6]
FXN63_16885: exodeoxyribonuclease VII small subunit [K03602; EC 3.1.11.6]
recJ (FXN63_08785): single-stranded-DNA-specific exonuclease RecJ [K07462; EC 3.1.-.-]
ssb (FXN63_23830): single-stranded DNA-binding protein [K03111]
dnaE (FXN63_17620): DNA polymerase III subunit alpha [K02337; EC 2.7.7.7]
FXN63_00010: DNA polymerase III subunit beta [K02338; EC 2.7.7.7]
FXN63_06365: DNA polymerase III subunit gamma/tau [K02343; EC 2.7.7.7]
FXN63_17010: DNA polymerase III subunit delta [K02340; EC 2.7.7.7]
holB (FXN63_13905): DNA polymerase III subunit delta' [K02341; EC 2.7.7.7]
dnaQ (FXN63_05275): DNA polymerase III subunit epsilon [K02342; EC 2.7.7.7]
FXN63_19070: DNA polymerase III subunit chi [K02339; EC 2.7.7.7]
ligA (FXN63_10715): NAD-dependent DNA ligase LigA [K01972; EC 6.5.1.2]
